# Histidine ammonia-lyase (Hal, UniProt Q5EBB8)

Organism: Rattus norvegicus
EC: 4.3.1.3

## Reactions catalysed
L-Histidine <=> Ammonia + Urocanic acid